# RNA polymerase - Rissa tridactyla (black-legged kittiwake)
KEGG pathway rtd03020
Organism: Rissa tridactyla (black-legged kittiwake) (Eukaryotes > Animals > Birds > other Neoaves)
The steps and any description are KEGG's general ones. This genome's genes are matched to them by orthology.
Class: Genetic Information Processing > Transcription

Genes
- POLR1A (128909988): DNA-directed RNA polymerase I subunit RPA1 isoform X1 [K02999; EC 2.7.7.6]
- POLR1H (128901709): DNA-directed RNA polymerase I subunit RPA12 [K03000]
- POLR1B (128907294): DNA-directed RNA polymerase I subunit RPA2 [K03002; EC 2.7.7.6]
- POLR1F (128906107): DNA-directed RNA polymerase I subunit RPA43 [K03004]
- POLR1E (128902216): DNA-directed RNA polymerase I subunit RPA49 [K03005]
- 128901790: LOW QUALITY PROTEIN: DNA-directed RNA polymerase II subunit RPB1-like [K03006; EC 2.7.7.6]
- POLR2L (128908547): DNA-directed RNA polymerases I, II, and III subunit RPABC5 [K03007]
- POLR2J (128912283): DNA-directed RNA polymerase II subunit RPB11 [K03008]
- POLR2K (128905347): DNA-directed RNA polymerases I, II, and III subunit RPABC4 [K03009]
- POLR2B (128909970): DNA-directed RNA polymerase II subunit RPB2 [K03010; EC 2.7.7.6]
- POLR2C (128908962): DNA-directed RNA polymerase II subunit RPB3 [K03011]
- POLR2D (128911305): DNA-directed RNA polymerase II subunit RPB4 [K03012]
- POLR2E (128900477): DNA-directed RNA polymerases I, II, and III subunit RPABC1 [K03013]
- POLR2F (128910663): DNA-directed RNA polymerases I, II, and III subunit RPABC2 [K03014]
- POLR2H (128911743): DNA-directed RNA polymerases I, II, and III subunit RPABC3 [K03016]
- POLR2I (128901728): DNA-directed RNA polymerase II subunit RPB9 [K03017]
- POLR3A (128911052): DNA-directed RNA polymerase III subunit RPC1 isoform X1 [K03018; EC 2.7.7.6]
- POLR3K (128914332): DNA-directed RNA polymerase III subunit RPC11 [K03019]
- POLR1D (128914866): DNA-directed RNA polymerases I and III subunit RPAC2 [K03020]
- POLR3B (128913453): DNA-directed RNA polymerase III subunit RPC2 isoform X1 [K03021; EC 2.7.7.6]
- POLR3H (128906874): DNA-directed RNA polymerase III subunit RPC8 [K03022]
- POLR3C (128900888): DNA-directed RNA polymerase III subunit RPC3 [K03023]
- POLR3GL (128901139): DNA-directed RNA polymerase III subunit RPC7 [K03024]
- POLR3F (128907502): DNA-directed RNA polymerase III subunit RPC6 [K03025]
- POLR3D (128900103): DNA-directed RNA polymerase III subunit RPC4 [K03026]
- POLR1C (128906623): DNA-directed RNA polymerases I and III subunit RPAC1 [K03027]
- POLR3E (128913942): DNA-directed RNA polymerase III subunit RPC5 [K14721]
- CRCP (128912358): DNA-directed RNA polymerase III subunit RPC9 [K25304]
